# Slc25a36l1
Organism: Rattus norvegicus (translated from human by orthology)
Identifier: A0A0G2JV03

Regulation collected from pathway and interaction resources:
- Epas1 regulates transcription of Slc25a36l1 [PAZAR; PMID 20061373]
- Binding partners, no direction known: Ptn [HPRD, SPIKE; PMID 16169070, 17145710]